Gut microbiome atlas model msp_1677: Phenylpropanoid biosynthesis
Organism: unclassified Clostridium (metagenomic species pangenome msp_1677)
4 reactions.
The model file names no subsystems; reactions are grouped by the subsystem or pathway that their identifiers have in BiGG, VMH, KEGG or MetaCyc, so a group may be only a fragment of its pathway.

reaction | equation | compartment | EC | gene rule | PMID
rxn02118: phenylacrylic acid decarboxylase | H+ + 4-Coumarate -> CO2 + 4-Vinylphenol | cytosol | 4.1.1.- | - | -
rxn02415 | H+ + Caffeate -> CO2 + 3,4-Dihydroxystyrene | cytosol | 4.1.1.- | - | -
rxn03402: beta-D-Glucosyl-2-coumarinate glucohydrolase | H2O + beta-D-Glucosyl-2-coumarinate -> D-Glucose + 2-Coumarinate | cytosol | 3.2.1.21 | - | -
rxn04432: S-adenosyl-L-methionine:caffeoyl-CoA 3-O-methyltransferase | S-Adenosyl-L-methionine + 5-Hydroxyferuloyl-CoA <-> S-Adenosyl-homocysteine + H+ + Sinapoyl-CoA | cytosol | 2.1.1.104 | - | -